IMP biosynthesis via salvage pathway in Phytomonospora endophytica

Class: Purine metabolism. Proteins placed by automatic annotation (unreviewed entries).

Sub-pathway: IMP from hypoxanthine
Step 1 of 1: hypoxanthine phosphoribosyltransferase (EC 2.4.2.8). Genes: HNR73_005676 (A0A841FVN9)
  IMP + diphosphate = hypoxanthine + 5-phospho-alpha-D-ribose 1-diphosphate [RHEA:17973]
  GMP + diphosphate = guanine + 5-phospho-alpha-D-ribose 1-diphosphate [RHEA:25424]
